Glutathione biosynthesis in [Enterobacter] lignolyticus SCF1

Class: Sulfur metabolism. Proteins placed by automatic annotation (unreviewed entries).

Sub-pathway: glutathione from L-cysteine and L-glutamate
Step 1 of 2: glutamate--cysteine ligase (EC 6.3.2.2). Genes: gshA (Entcl_1035, E3G6I4)
  L-cysteine + L-glutamate + ATP = gamma-L-glutamyl-L-cysteine + ADP + phosphate + H(+) [RHEA:13285]
Step 2 of 2: glutathione synthase (EC 6.3.2.3). Genes: gshB (Entcl_0809, E3G469)
  gamma-L-glutamyl-L-cysteine + glycine + ATP = glutathione + ADP + phosphate + H(+) [RHEA:13557]
